Oxidative phosphorylation in Saltatorellus ferox

Class: Energy metabolism. Proteins placed by automatic annotation (unreviewed entries).

Member: cytochrome-c oxidase (EC 7.1.1.9). Genes: ctaD (Poly30_37820, A0A518EVX9)
  4 Fe(II)-[cytochrome c] + O2 + 8 H(+)(in) = 4 Fe(III)-[cytochrome c] + 2 H2O + 4 H(+)(out) [RHEA:11436]
